One subsystem of EMBL GEMs Rickettsia canadensis str McKiel, a genome-scale metabolic model of Rickettsia canadensis str McKiel: 7 reactions and 3 genes.
The model file names no subsystems; reactions are grouped by the subsystem or pathway that their identifiers have in BiGG, VMH, KEGG or MetaCyc, so a group may be only a fragment of its pathway.

reaction | equation | compartment | EC | gene rule | PMID
Folate reductase | NADPH + Folate => 7,8-Dihydrofolate + NADP+ | cytosol | 1.5.1.3 | - | -
Formate-tetrahydrofolate ligase | ATP + Formate + 5,6,7,8-Tetrahydrofolate => 10-Formyltetrahydrofolate + ADP + Phosphate | cytosol | 6.3.4.3 | WP_041405277.1 | -
Methenyltetrahydrofolate cyclohydrolase | H2O + 5,10-Methenyltetrahydrofolate <=> 10-Formyltetrahydrofolate + H+ | cytosol | 3.5.4.9 | WP_041405277.1 | -
Glycolaldehyde dehydrogenase | Glycolaldehyde + H2O + NAD+ => Glycolate + 2 H+ + NADH | cytosol | 1.2.1.21 | - | -
Methylenetetrahydrofolate dehydrogenase (NADP) | 5,10-Methylenetetrahydrofolate + NADP+ <=> 5,10-Methenyltetrahydrofolate + NADPH | cytosol | 1.5.1.5 | WP_041405277.1 | -
Tetrahydrofolate aminomethyltransferase | H2O + 5,10-Methenyltetrahydrofolate => 5-Formyltetrahydrofolate + H+ | cytosol | 2.1.2.10 | WP_012149071.1 | -
5 formethyltetrahydrofolate cyclo ligase | 5-Formyltetrahydrofolate + ATP => ADP + 5,10-Methenyltetrahydrofolate + Phosphate | cytosol | 6.3.3.2 | WP_014363866.1 | -

Genes: WP_014363866.1, WP_041405277.1, WP_012149071.1

Subsystem: Folate Metabolism